Gluconeogenesis in Camarhynchus parvulus

Class: Carbohydrate biosynthesis. Proteins placed by automatic annotation (unreviewed entries).

Member: phosphoenolpyruvate carboxykinase (GTP) (EC 4.1.1.32). Genes: PCK1 (A0A8C3MJ80)
  oxaloacetate + GTP = phosphoenolpyruvate + GDP + CO2 [RHEA:10388]
  L-seryl-[protein] + GTP = O-phospho-L-seryl-[protein] + GDP + H(+) [RHEA:64020]
Member: fructose-bisphosphatase (EC 3.1.3.11). Genes: LOC115915229 (A0A8C3MIT5), LOC115915378 (A0A8C3MJM6)
  beta-D-fructose 1,6-bisphosphate + H2O = beta-D-fructose 6-phosphate + phosphate [RHEA:11064]
Member: glucose-6-phosphatase (EC 3.1.3.9). Genes: G6PC1 (A0A8C3MF90)
  D-glucose 6-phosphate + H2O = D-glucose + phosphate [RHEA:16689]
Member: triose-phosphate isomerase (EC 5.3.1.1); methylglyoxal synthase (EC 4.2.3.3). Genes: TPI1 (A0A8C3Q8J1)
  D-glyceraldehyde 3-phosphate = dihydroxyacetone phosphate [RHEA:18585]
  dihydroxyacetone phosphate = methylglyoxal + phosphate [RHEA:17937]
Member: pyruvate carboxylase (EC 6.4.1.1). Genes: ENSCPVG00000002782.2 (A0A8C3MK08)
  hydrogencarbonate + pyruvate + ATP = oxaloacetate + ADP + phosphate + H(+) [RHEA:20844]
Other members. Genes: ENSCPVG00000002782.2 (A0A8C3MKW8), ENSCPVG00000009090.2 (A0A8C3MZ50)
